Oxidative phosphorylation in Kitasatospora setae KM-6054

Class: Energy metabolism. Proteins placed by automatic annotation (unreviewed entries).

Member: cytochrome-c oxidase (EC 7.1.1.9). Genes: ctaD (KSE_21950, E4N9Y6)
  4 Fe(II)-[cytochrome c] + O2 + 8 H(+)(in) = 4 Fe(III)-[cytochrome c] + 2 H2O + 4 H(+)(out) [RHEA:11436]
